A KEGG organism pathway
Organism: Flammeovirga kamogawensis (Prokaryotes > Bacteria > Bacteroidota > Flammeovirga)
Genes are placed on KEGG's reference pathway by orthology. The organism may not use every step.

Reaction sequence 1:
Step 1: D-Glucose 1-phosphate => dTDP-glucose. dTTP + D-Glucose 1-phosphate <=> Diphosphate + dTDP-glucose (R02328, EC 2.7.7.24). Catalysed by glucose-1-phosphate thymidylyltransferase: KM029_03350, KM029_08230, rfbA (KM029_13845).
Step 2: dTDP-glucose => dTDP-4-oxo-6-deoxy-D-glucose. dTDP-glucose <=> dTDP-4-oxo-6-deoxy-D-glucose + H2O (R06513, EC 4.2.1.46). Catalysed by dTDP-glucose 4,6-dehydratase: KM029_11530, rfbB (KM029_13860).
Step 3: dTDP-4-oxo-6-deoxy-D-glucose <=> dTDP-4-dehydro-beta-L-rhamnose (R06514, EC 5.1.3.13). Catalysed by dTDP-4-dehydrorhamnose 3,5-epimerase: rfbC (KM029_13850).
Step 4: dTDP-4-dehydro-beta-L-rhamnose => dTDP-L-rhamnose. dTDP-L-rhamnose + NADP+ <=> dTDP-4-dehydro-beta-L-rhamnose + NADPH + H+ (R02777, EC 1.1.1.133). Catalysed by dTDP-4-dehydrorhamnose reductase: rfbD (KM029_13855), KM029_17070.

Further reactions:
* D-Glucose 1-phosphate <=> D-Glucose 6-phosphate (R08639, EC 5.4.2.2). Catalysed by phosphoglucomutase: KM029_06135.
* 1D-myo-Inositol 3-phosphate => myo-Inositol. 1D-myo-Inositol 3-phosphate + H2O <=> myo-Inositol + Orthophosphate (R01187, EC 3.1.3.25). Catalysed by myo-inositol-1(or 4)-monophosphatase: KM029_17860, KM029_24350.
* D-Glucose => D-Glucose 6-phosphate. ATP + D-Glucose <=> ADP + D-Glucose 6-phosphate (R00299, EC 2.7.1.2). Catalysed by glucokinase: KM029_04525, KM029_11320, KM029_11330.

Name of this pathway: Streptomycin biosynthesis - Flammeovirga kamogawensis
KEGG pathway fka00521
Class: Metabolism > Biosynthesis of other secondary metabolites

Streptomycin is an aminocyclitol-aminoglycoside antibiotic produced by Streptomyces griseus. Streptomycin consists of aminocyclitol (streptidine), 6-deoxyhexose (streptose), and N-methyl-L-glucosamine moieties, which are formed by independent biosynthetic pathways. All of the moieties are derived from D-glucose. The streptidine moiety is synthesized via myo-inositol, which is then oxidized at C-1 and transaminated to give scyllo-inosamine. After phosphorylation, the compound is transamidinated by arginine. The same procedure is repeated at the C-3 position. The streptose moiety is made from D-glucose via a dTDP-glucose pathway. The exact biosynthetic route for the N-methyl-L-glucosamine moiety is unknown, though the biosynthetic gene cluster have been proposed.

Modules complete in this genome:
* dTDP-L-Rha biosynthesis, Glc-1P => dTDP-L-Rha (M00793)
